Biotin biosynthesis in Haloferax volcanii DS2

Genome GCF_000025685.1 (Euryarchaeota); 5 of 8 orthologous groups present.

- UbiE, Ubiquinone/menaquinone biosynthesis C-methylase UbiE/MenG (COG2226): HVO_RS04085 (WP_004040854.1, 201 aa), HVO_RS04795 (WP_004044996.1, 226 aa), HVO_RS06195 (WP_004044614.1, 207 aa), HVO_RS07460 (WP_004044359.1, 266 aa), HVO_RS07890 (WP_004044272.1, 251 aa), HVO_RS08405 (WP_013035475.1, 251 aa), HVO_RS09655 (WP_004043911.1, 217 aa), HVO_RS09950 (WP_004043845.1, 208 aa), HVO_RS11395 (WP_004043550.1, 199 aa), HVO_RS12065 (WP_004041412.1, 184 aa), HVO_RS12950 (WP_004041605.1, 250 aa), HVO_RS17565 (WP_004042803.1, 249 aa), HVO_RS18600 (WP_013035344.1, 193 aa)
- CypX, Cytochrome P450 (COG2124; EC 1.14.14.46): HVO_RS04885 (WP_004045041.1, 458 aa), HVO_RS12185 (WP_013035648.1, 434 aa)
- BioA, Adenosylmethionine-8-amino-7-oxononanoate aminotransferase (COG0161; EC 2.6.1.62): HVO_RS03225 (WP_004043222.1, 445 aa)
- BioB, Biotin synthase (COG0502; EC 2.8.1.6): HVO_RS01400 (WP_004041250.1, 352 aa)
- BirA2, Biotin-protein ligase (COG0340; EC 6.3.4.15): HVO_RS16685 (WP_004042434.1, 334 aa)
Not found in this genome: BioW (COG1424), BioF (COG0156), BioD (COG0132)
